Phosphatidylserine biosynthesis in Armadillidium nasatum

Class: Phospholipid metabolism. Proteins placed by automatic annotation (unreviewed entries).

Member: L-serine-phosphatidylethanolamine phosphatidyltransferase (EC 2.7.8.29). Genes: ptdss1 (Anas_09948, A0A5N5SW07), Anas_06844 (A0A5N5T9M0)
  a 1,2-diacyl-sn-glycero-3-phosphoethanolamine + L-serine = a 1,2-diacyl-sn-glycero-3-phospho-L-serine + ethanolamine [RHEA:27606]
Member: L-serine-phosphatidylethanolamine phosphatidyltransferase (EC 2.7.8.29). Genes: PTDSS1 (Anas_06843, A0A5N5T992)
  a 1,2-diacyl-sn-glycero-3-phosphoethanolamine + L-serine = a 1,2-diacyl-sn-glycero-3-phospho-L-serine + ethanolamine [RHEA:27606]
  1-octadecanoyl-2-(4Z,7Z,10Z,13Z,16Z,19Z-docosahexaenoyl)-sn-glycero-3-phosphoethanolamine + L-serine = 1-octadecanoyl-2-(4Z,7Z,10Z,13Z,16Z,19Z-docosahexaenoyl)-sn-glycero-3-phosphoserine + ethanolamine [RHEA:41492]
  1-octadecanoyl-2-(5Z,8Z,11Z,14Z)-eicosatetraenoyl-sn-glycero-3-phosphoethanolamine + L-serine = 1-octadecanoyl-2-(5Z,8Z,11Z,14Z)-eicosatetraenoyl-sn-glycero-3-phosphoserine + ethanolamine [RHEA:41500]
  1-(1Z-octadecenyl)-2-(5Z,8Z,11Z,14Z- eicosatetraenoyl)-sn-glycero-3-phosphoethanolamine + L-serine = 1-(1Z-octadecenyl)-2-(5Z,8Z,11Z,14Z-eicosatetraenoyl)-sn-glycero-3-phospho-L-serine + ethanolamine [RHEA:41604]
  1-hexadecanoyl-2-(4Z,7Z,10Z,13Z,16Z,19Z-docosahexaenoyl)-sn-glycero-3-phosphoethanolamine + L-serine = 1-hexadecanoyl-2-(4Z,7Z,10Z,13Z,16Z,19Z-docosahexaenoyl)-sn-glycero-3-phosphoserine + ethanolamine [RHEA:41488]
  1-hexadecanoyl-2-(9Z-octadecenoyl)-sn-glycero-3-phosphoethanolamine + L-serine = 1-hexadecanoyl-2-(9Z-octadecenoyl)-sn-glycero-3-phospho-L-serine + ethanolamine [RHEA:41484]
  1-octadecanoyl-2-(9Z-octadecenoyl)-sn-glycero-3-phosphoethanolamine + L-serine = 1-octadecanoyl-2-(9Z-octadecenoyl)-sn-glycero-3-phospho-L-serine + ethanolamine [RHEA:40795]
  1-(1Z-octadecenyl)-2-(4Z,7Z,10Z,13Z,16Z,19Z-docosahexaenoyl)-sn-glycero-3-phosphoethanolamine + L-serine = 1-(1Z-octadecenyl)-2-(4Z,7Z,10Z,13Z,16Z,19Z-docosahexaenoyl)-sn-glycero-3-phospho-L-serine + ethanolamine [RHEA:41496]
  1-(1Z-octadecenyl)-2-(9Z-octadecenoyl)-sn-glycero-3-phosphoethanolamine + L-serine = 1-(1Z-octadecenyl)-2-(9Z-octadecenoyl)-sn-glycero-3-phospho-L-serine + ethanolamine [RHEA:41600]
